Pathway: Pentose phosphate pathway - Corynebacterium freneyi
KEGG pathway cfy00030
Organism: Corynebacterium freneyi (Prokaryotes > Bacteria > Actinomycetota > Corynebacterium)
The steps and any description are KEGG's general ones. This genome's genes are matched to them by orthology.
Class: Metabolism > Carbohydrate metabolism

Pentose phosphate pathway (Pentose phosphate cycle) (module M00004, complete in this genome):
Step 1: beta-D-Glucose 6-phosphate => D-Glucono-1,5-lactone 6-phosphate. beta-D-Glucose 6-phosphate + NADP+ <=> D-Glucono-1,5-lactone 6-phosphate + NADPH + H+ (R02736, EC 1.1.1.363, 1.1.1.49). Catalysed by glucose-6-phosphate 1-dehydrogenase: zwf (I6L56_02540). Alternatively: beta-D-Glucose 6-phosphate + NAD+ <=> D-Glucono-1,5-lactone 6-phosphate + NADH + H+ (R10907, EC 1.1.1.363). Catalysed by glucose-6-phosphate 1-dehydrogenase: zwf.
Step 2: D-Glucono-1,5-lactone 6-phosphate => 6-Phospho-D-gluconate. D-Glucono-1,5-lactone 6-phosphate + H2O <=> 6-Phospho-D-gluconate (R02035, EC 3.1.1.31). Catalysed by 6-phosphogluconolactonase: pgl (I6L56_02530).
Step 3: 6-Phospho-D-gluconate => D-Ribulose 5-phosphate. 6-Phospho-D-gluconate + NADP+ <=> D-Ribulose 5-phosphate + CO2 + NADPH + H+ (R01528, EC 1.1.1.44). Catalysed by 6-phosphogluconate dehydrogenase: gndA (I6L56_03065). Alternatively: 6-Phospho-D-gluconate + NAD+ <=> D-Ribulose 5-phosphate + CO2 + NADH + H+ (R10221, EC 1.1.1.343). Catalysed by 6-phosphogluconate dehydrogenase: gndA.
Step 4: D-Ribulose 5-phosphate <=> D-Xylulose 5-phosphate (R01529, EC 5.1.3.1). Catalysed by ribulose-phosphate 3-epimerase: rpe (I6L56_02455).
Step 5: From the product of step 3: D-Ribulose 5-phosphate <=> D-Ribose 5-phosphate. D-Ribose 5-phosphate <=> D-Ribulose 5-phosphate (R01056, EC 5.3.1.6). Catalysed by ribose 5-phosphate isomerase B: I6L56_11910.
Step 6: D-Ribose 5-phosphate + D-Xylulose 5-phosphate <=> Sedoheptulose 7-phosphate + D-Glyceraldehyde 3-phosphate. Sedoheptulose 7-phosphate + D-Glyceraldehyde 3-phosphate <=> D-Ribose 5-phosphate + D-Xylulose 5-phosphate (R01641, EC 2.2.1.1). Catalysed by transketolase: tkt (I6L56_02550).
Step 7: Sedoheptulose 7-phosphate + D-Glyceraldehyde 3-phosphate <=> D-Erythrose 4-phosphate + D-Fructose 6-phosphate (R08575, EC 2.2.1.2). Catalysed by transaldolase: tal (I6L56_02545).
Step 8: D-Erythrose 4-phosphate + D-Xylulose 5-phosphate <=> D-Fructose 6-phosphate + D-Glyceraldehyde 3-phosphate. D-Fructose 6-phosphate + D-Glyceraldehyde 3-phosphate <=> D-Erythrose 4-phosphate + D-Xylulose 5-phosphate (R01067, EC 2.2.1.1). Catalysed by transketolase: tkt.
Step 9: D-Fructose 6-phosphate <=> alpha-D-Glucose 6-phosphate. alpha-D-Glucose 6-phosphate <=> D-Fructose 6-phosphate (R13199, EC 5.3.1.9). Catalysed by glucose-6-phosphate isomerase: pgi (I6L56_10720).
Step 10: alpha-D-Glucose 6-phosphate <=> beta-D-Glucose 6-phosphate (R02739, EC 5.3.1.9). Catalysed by glucose-6-phosphate isomerase: pgi.

Further reactions:
D-Fructose 6-phosphate => D-Fructose 1,6-bisphosphate. ATP + D-Fructose 6-phosphate <=> ADP + D-Fructose 1,6-bisphosphate (R00756, EC 2.7.1.11). Catalysed by ATP-dependent phosphofructokinase / diphosphate-dependent phosphofructokinase: I6L56_00715.
D-Fructose 1,6-bisphosphate <=> D-Glyceraldehyde 3-phosphate. D-Fructose 1,6-bisphosphate <=> Glycerone phosphate + D-Glyceraldehyde 3-phosphate (R01068, EC 4.1.2.13). Catalysed by fructose-bisphosphate aldolase, class I: I6L56_07735.
D-Ribose 5-phosphate <=> 5-Phospho-alpha-D-ribose 1-diphosphate. ATP + D-Ribose 5-phosphate <=> AMP + 5-Phospho-alpha-D-ribose 1-diphosphate (R01049, EC 2.7.6.1). Catalysed by ribose-phosphate pyrophosphokinase: I6L56_05480.
D-Fructose 6-phosphate <=> D-Fructose 1,6-bisphosphate. Diphosphate + D-Fructose 6-phosphate <=> Orthophosphate + D-Fructose 1,6-bisphosphate (R00764, EC 2.7.1.90). Catalysed by ATP-dependent phosphofructokinase / diphosphate-dependent phosphofructokinase: I6L56_00715.
D-Fructose 1,6-bisphosphate => D-Fructose 6-phosphate. D-Fructose 1,6-bisphosphate + H2O <=> D-Fructose 6-phosphate + Orthophosphate (R00762, EC 3.1.3.11). Catalysed by fructose-1,6-bisphosphatase II: glpX (I6L56_05150).
alpha-D-Glucose 6-phosphate <=> beta-D-Fructose 6-phosphate (R02740, EC 5.3.1.9). Catalysed by glucose-6-phosphate isomerase: pgi.
D-Gluconic acid => 6-Phospho-D-gluconate. ATP + D-Gluconic acid <=> ADP + 6-Phospho-D-gluconate (R01737, EC 2.7.1.12). Catalysed by gluconokinase: I6L56_08130.
D-Ribose <=> D-Ribose 5-phosphate. ATP + D-Ribose <=> ADP + D-Ribose 5-phosphate (R01051, EC 2.7.1.15). Catalysed by ribokinase: I6L56_04550, I6L56_06350.
alpha-D-Ribose 1-phosphate <=> D-Ribose 5-phosphate (R01057, EC 5.4.2.2). Catalysed by phosphoglucomutase: pgm (I6L56_11225).
Deoxyribose <=> 2-Deoxy-D-ribose 5-phosphate. 2-Deoxy-D-ribose 5-phosphate + ADP <=> Deoxyribose + ATP (R02750, EC 2.7.1.15). Catalysed by ribokinase: I6L56_04550, I6L56_06350.

Modules complete in this genome:
Pentose phosphate pathway (Pentose phosphate cycle) (M00004)
PRPP biosynthesis, ribose-5P => PRPP (M00005)
Pentose phosphate pathway, oxidative phase, glucose-6P => ribulose-5P (M00006)
Pentose phosphate pathway, non-oxidative phase, fructose-6P => ribose-5P (M00007)
